MapMan bin: RNA biosynthesis > transcriptional regulation > transcriptional repression > transcriptional repressor (TIE/SPL)
Species: Solanum lycopersicum
Database: MapMan bin assignment (PLAZA 5.0)
Identifier: 15.5.51.4
Parent bin: RNA biosynthesis > transcriptional regulation > transcriptional repression

Genes assigned to this bin (4):
Solyc07g062685.2, Solyc07g018370.3, Solyc07g063670.2, Solyc12g007240.3
